Fatty acids biosynthesis in Bulleidia zg-1006

Genome GCF_016812035.1 (Erysipelotrichia); 2 of 15 orthologous groups present.

- FabG, 3-oxoacyl-[acyl-carrier-protein] reductase (COG1028; EC 1.1.1.100): JOS54_RS00945 (WP_203245759.1, 251 aa), JOS54_RS04475 (WP_203244438.1, 267 aa)
- FadB, 3-hydroxyacyl-CoA dehydrogenase (COG1250; EC 1.1.1.35): JOS54_RS05065 (WP_203244540.1, 315 aa)
Not found in this genome: AccA (COG0825), AccB (COG0511), AccC (COG0439), AccD (COG0777), FabD (COG0331), FabH (COG0332), FabA (COG0764), FabI (COG0623), FabB (COG0304), PaaJ (COG0183), CaiD (COG1024), CaiA (COG1960), AcpP (COG0236)
